Organism: Calamus simplicifolius
Source: MapMan bin assignment (PLAZA 5.0)

Genes assigned to this bin (1):
- CALSI_Maker00014690

MapMan bin: RNA processing > organelle machinery > RNA modification > C-to-U RNA editing > PPR-type RNA editing factor activities > RNA editing factor (OTP71)
Identifier: 16.11.3.3.4.27
Parent bin: RNA processing > organelle machinery > RNA modification > C-to-U RNA editing > PPR-type RNA editing factor activities
